Pentose phosphate pathway - Gekko japonicus (Schlegel's Japanese gecko)
KEGG pathway gja00030
Organism: Gekko japonicus (Schlegel's Japanese gecko) (Eukaryotes > Animals > Reptiles > Squamata)
The steps and any description are KEGG's general ones. This genome's genes are matched to them by orthology.
Class: Metabolism > Carbohydrate metabolism

The pentose phosphate pathway is a process of glucose turnover that produces NADPH as reducing equivalents and pentoses as essential parts of nucleotides. There are two different phases in the pathway. One is irreversible oxidative phase in which glucose-6P is converted to ribulose-5P by oxidative decarboxylation, and NADPH is generated. The other is reversible non-oxidative phase in which phosphorylated sugars are interconverted to generate xylulose-5P, ribulose-5P, and ribose-5P. Phosphoribosyl pyrophosphate (PRPP) formed from ribose-5P is an activated compound used in the biosynthesis of histidine and purine/pyrimidine nucleotides. This pathway map also shows the Entner-Doudoroff pathway where 6-P-gluconate is dehydrated and then cleaved into pyruvate and glyceraldehyde-3P.

Pentose phosphate pathway (Pentose phosphate cycle) (module M00004, complete in this genome)
1. beta-D-Glucose 6-phosphate => D-Glucono-1,5-lactone 6-phosphate. beta-D-Glucose 6-phosphate + NADP+ <=> D-Glucono-1,5-lactone 6-phosphate + NADPH + H+ (R02736, EC 1.1.1.363, 1.1.1.49). Catalysed by glucose-6-phosphate 1-dehydrogenase: G6PD (107109925); hexose-6-phosphate dehydrogenase: H6PD (107110280). Alternatively: beta-D-Glucose 6-phosphate + NAD+ <=> D-Glucono-1,5-lactone 6-phosphate + NADH + H+ (R10907, EC 1.1.1.363). Catalysed by glucose-6-phosphate 1-dehydrogenase: G6PD.
2. D-Glucono-1,5-lactone 6-phosphate => 6-Phospho-D-gluconate. D-Glucono-1,5-lactone 6-phosphate + H2O <=> 6-Phospho-D-gluconate (R02035, EC 3.1.1.31). Catalysed by 6-phosphogluconolactonase: PGLS (107114923); hexose-6-phosphate dehydrogenase: H6PD.
3. 6-Phospho-D-gluconate => D-Ribulose 5-phosphate. 6-Phospho-D-gluconate + NADP+ <=> D-Ribulose 5-phosphate + CO2 + NADPH + H+ (R01528, EC 1.1.1.44). Catalysed by 6-phosphogluconate dehydrogenase: PGD (107124363). Alternatively: 6-Phospho-D-gluconate + NAD+ <=> D-Ribulose 5-phosphate + CO2 + NADH + H+ (R10221, EC 1.1.1.343). Catalysed by 6-phosphogluconate dehydrogenase: PGD.
4. D-Ribulose 5-phosphate <=> D-Xylulose 5-phosphate (R01529, EC 5.1.3.1). Catalysed by ribulose-phosphate 3-epimerase: RPE (107119085).
5. From the product of step 3: D-Ribulose 5-phosphate <=> D-Ribose 5-phosphate. D-Ribose 5-phosphate <=> D-Ribulose 5-phosphate (R01056, EC 5.3.1.6). Catalysed by ribose 5-phosphate isomerase A: RPIA (107118589).
6. D-Ribose 5-phosphate + D-Xylulose 5-phosphate <=> Sedoheptulose 7-phosphate + D-Glyceraldehyde 3-phosphate. Sedoheptulose 7-phosphate + D-Glyceraldehyde 3-phosphate <=> D-Ribose 5-phosphate + D-Xylulose 5-phosphate (R01641, EC 2.2.1.1). Catalysed by transketolase: TKTL1 (107114031), 107125291.
7. Sedoheptulose 7-phosphate + D-Glyceraldehyde 3-phosphate <=> D-Erythrose 4-phosphate + D-Fructose 6-phosphate (R08575, EC 2.2.1.2). Catalysed by transaldolase: TALDO1 (107114950).
8. D-Erythrose 4-phosphate + D-Xylulose 5-phosphate <=> D-Fructose 6-phosphate + D-Glyceraldehyde 3-phosphate. D-Fructose 6-phosphate + D-Glyceraldehyde 3-phosphate <=> D-Erythrose 4-phosphate + D-Xylulose 5-phosphate (R01067, EC 2.2.1.1). Catalysed by transketolase: TKTL1, 107125291.
9. D-Fructose 6-phosphate <=> alpha-D-Glucose 6-phosphate. alpha-D-Glucose 6-phosphate <=> D-Fructose 6-phosphate (R13199, EC 5.3.1.9). Catalysed by glucose-6-phosphate isomerase: GPI (107110320).
10. alpha-D-Glucose 6-phosphate <=> beta-D-Glucose 6-phosphate (R02739, EC 5.3.1.9). Catalysed by glucose-6-phosphate isomerase: GPI.

Further reactions
D-Fructose 6-phosphate => D-Fructose 1,6-bisphosphate. ATP + D-Fructose 6-phosphate <=> ADP + D-Fructose 1,6-bisphosphate (R00756, EC 2.7.1.11). Catalysed by 6-phosphofructokinase 1: PFKL (107106684), PFKM (107118971), PFKP (107123964).
D-Fructose 1,6-bisphosphate <=> D-Glyceraldehyde 3-phosphate. D-Fructose 1,6-bisphosphate <=> Glycerone phosphate + D-Glyceraldehyde 3-phosphate (R01068, EC 4.1.2.13). Catalysed by fructose-bisphosphate aldolase, class I: ALDOB (107106124), ALDOA (107117454), ALDOC (107119401).
D-Ribose 5-phosphate <=> 5-Phospho-alpha-D-ribose 1-diphosphate. ATP + D-Ribose 5-phosphate <=> AMP + 5-Phospho-alpha-D-ribose 1-diphosphate (R01049, EC 2.7.6.1). Catalysed by ribose-phosphate pyrophosphokinase: PRPS1 (107108515), PRPS2 (107124273).
D-Fructose 1,6-bisphosphate => D-Fructose 6-phosphate. D-Fructose 1,6-bisphosphate + H2O <=> D-Fructose 6-phosphate + Orthophosphate (R00762, EC 3.1.3.11). Catalysed by fructose-1,6-bisphosphatase I: 107111130, 107119723.
alpha-D-Glucose 6-phosphate <=> beta-D-Fructose 6-phosphate (R02740, EC 5.3.1.9). Catalysed by glucose-6-phosphate isomerase: GPI.
D-Gluconic acid => 6-Phospho-D-gluconate. ATP + D-Gluconic acid <=> ADP + 6-Phospho-D-gluconate (R01737, EC 2.7.1.12). Catalysed by gluconokinase: IDNK (107117201).
D-Glycerate => 2-Phospho-D-glycerate. D-Glycerate + ATP <=> 2-Phospho-D-glycerate + ADP (R08572, EC 2.7.1.165). Catalysed by glycerate 2-kinase: GLYCTK (107110847).
D-Glucono-1,5-lactone => D-Gluconic acid. D-Glucono-1,5-lactone + H2O <=> D-Gluconic acid (R01519, EC 3.1.1.17). Catalysed by gluconolactonase: 107110216, 107110220.
D-Ribose <=> D-Ribose 5-phosphate. ATP + D-Ribose <=> ADP + D-Ribose 5-phosphate (R01051, EC 2.7.1.15). Catalysed by ribokinase: RBKS (107109494).
alpha-D-Ribose 1-phosphate <=> D-Ribose 5-phosphate (R01057, EC 5.4.2.2, 5.4.2.7). Catalysed by phosphoglucomutase: PGM1 (107114628); phosphoglucomutase / phosphopentomutase: PGM2 (107116364).
Sedoheptulose => Sedoheptulose 7-phosphate. ATP + Sedoheptulose <=> ADP + Sedoheptulose 7-phosphate (R01844, EC 2.7.1.14). Catalysed by sedoheptulokinase: SHPK (107106703).
2-Deoxy-D-ribose 1-phosphate <=> 2-Deoxy-D-ribose 5-phosphate (R02749, EC 5.4.2.7). Catalysed by phosphoglucomutase / phosphopentomutase: PGM2.
2-Deoxy-D-ribose 5-phosphate <=> D-Glyceraldehyde 3-phosphate. 2-Deoxy-D-ribose 5-phosphate <=> D-Glyceraldehyde 3-phosphate + Acetaldehyde (R01066, EC 4.1.2.4). Catalysed by deoxyribose-phosphate aldolase: DERA (107124024).
Deoxyribose <=> 2-Deoxy-D-ribose 5-phosphate. 2-Deoxy-D-ribose 5-phosphate + ADP <=> Deoxyribose + ATP (R02750, EC 2.7.1.15). Catalysed by ribokinase: RBKS.

Modules complete in this genome
Pentose phosphate pathway (Pentose phosphate cycle) (M00004)
PRPP biosynthesis, ribose-5P => PRPP (M00005)
Pentose phosphate pathway, oxidative phase, glucose-6P => ribulose-5P (M00006)
Pentose phosphate pathway, non-oxidative phase, fructose-6P => ribose-5P (M00007)
